Organism: Fonsecaea multimorphosa CBS 102226. Proteins placed by automatic annotation (unreviewed entries).

Sub-pathway: S-adenosyl-L-methionine from L-methionine
Step 1 of 1: methionine adenosyltransferase (EC 2.5.1.6). Genes: Z520_00540 (A0A0D2L453)
  L-methionine + ATP + H2O = S-adenosyl-L-methionine + phosphate + diphosphate [RHEA:21080]

Not placed at a step:
Other members. Genes: Z520_05845 (A0A0D2K5V2)

Pathway: S-adenosyl-L-methionine biosynthesis (amino-acid biosynthesis) in Fonsecaea multimorphosa CBS 102226.
